Organism: Candida maltosa Xu316. Proteins placed by automatic annotation (unreviewed entries).

Sub-pathway: (R)-lactate from methylglyoxal
Step 1 of 2: lactoylglutathione lyase (EC 4.4.1.5). Genes: G210_3160 (M3JW38)
  (R)-S-lactoylglutathione = methylglyoxal + glutathione [RHEA:19069]

Not placed at a step:
Other members. Genes: G210_2615 (M3JW22)

Pathway: methylglyoxal degradation (secondary metabolite metabolism) in Candida maltosa Xu316.
